Glycogen metabolism in Opisthocomus hoazin

Class: Glycan biosynthesis. Proteins placed by automatic annotation (unreviewed entries).

Other members. Genes: N306_02712 (A0A091WJV9)
